MapMan bin: Chromatin organisation > nucleosome remodeling > SWI/SNF chromatin remodeling complexes > plant-specific components > component LUH
Species: Schrenkiella parvula
Database: MapMan bin assignment (PLAZA 5.0)
Identifier: 12.4.1.3.4
Parent bin: Chromatin organisation > nucleosome remodeling > SWI/SNF chromatin remodeling complexes > plant-specific components

Genes assigned to this bin (2):
- Sp4g15040
- Sp7g30330
